A KEGG organism pathway
Organism: Kluyvera genomosp. 3 (Prokaryotes > Bacteria > Enterobacteria > Kluyvera)
Projected from a reference pathway through KEGG orthologs, so not all of it need apply to this organism.
Only part of this genome's gene assignments is listed here.

[Reaction sequence 1]
1) L-Glutamine => Carbamoyl phosphate. 2 ATP + L-Glutamine + HCO3- + H2O <=> 2 ADP + Orthophosphate + L-Glutamate + Carbamoyl phosphate (R00575, EC 6.3.5.5). Catalysed by carbamoyl-phosphate synthase large subunit: carB (GY169_19880); carbamoyl-phosphate synthase small subunit: carA (GY169_19885).
2) Carbamoyl phosphate => N-Carbamoyl-L-aspartate. Carbamoyl phosphate + L-Aspartate <=> Orthophosphate + N-Carbamoyl-L-aspartate (R01397, EC 2.1.3.2). Catalysed by aspartate carbamoyltransferase catalytic subunit: pyrB (GY169_20905); aspartate carbamoyltransferase regulatory subunit: pyrI (GY169_20910).
3) N-Carbamoyl-L-aspartate <=> (S)-Dihydroorotate. (S)-Dihydroorotate + H2O <=> N-Carbamoyl-L-aspartate (R01993, EC 3.5.2.3). Catalysed by dihydroorotase: pyrC (GY169_14775), GY169_20975.
4) (S)-Dihydroorotate <=> Orotate. (S)-Dihydroorotate + Quinone <=> Orotate + Hydroquinone (R01868, EC 1.3.5.2). Catalysed by dihydroorotate dehydrogenase: pyrD (GY169_15575).
5) Orotate + 5-Phospho-alpha-D-ribose 1-diphosphate <=> Orotidine 5'-phosphate. Orotidine 5'-phosphate + Diphosphate <=> Orotate + 5-Phospho-alpha-D-ribose 1-diphosphate (R01870, EC 2.4.2.10). Catalysed by orotate phosphoribosyltransferase: pyrE (GY169_01090).
6) Orotidine 5'-phosphate => UMP. Orotidine 5'-phosphate <=> UMP + CO2 (R00965, EC 4.1.1.23). Catalysed by orotidine-5'-phosphate decarboxylase: pyrF (GY169_13410).

[Reaction sequence 2]
1) UDP => dUDP. dUDP + Thioredoxin disulfide + H2O <=> Thioredoxin + UDP (R02018, EC 1.17.4.1). Catalysed by ribonucleoside-diphosphate reductase alpha chain: nrdA (GY169_07510); ribonucleoside-diphosphate reductase beta chain: nrdB (GY169_07505).
2) dUDP <=> dUTP. ATP + dUDP <=> ADP + dUTP (R02331, EC 2.7.4.6). Catalysed by nucleoside-diphosphate kinase: ndk (GY169_06070).
3) dUTP => dUMP. dUTP + H2O <=> dUMP + Diphosphate (R02100, EC 3.6.1.23). Catalysed by dUTP diphosphatase: dut (GY169_01100).
4) dUMP => dTMP. dUMP + 5,10-Methylenetetrahydrofolate <=> Dihydrofolate + dTMP (R02101, EC 2.1.1.45). Catalysed by thymidylate synthase: thyA (GY169_04710).
5) dTMP => dTDP. ATP + dTMP <=> ADP + dTDP (R02094, EC 2.7.4.9). Catalysed by dTMP kinase: GY169_14555.
6) dTDP <=> dTTP. ATP + dTDP <=> ADP + dTTP (R02093, EC 2.7.4.6). Catalysed by nucleoside-diphosphate kinase: ndk.

[Reaction sequence 3]
1) UMP <=> UDP. ATP + UMP <=> ADP + UDP (R00158, EC 2.7.4.22). Catalysed by uridylate kinase: pyrH (GY169_19135).
2) UDP <=> UTP. ATP + UDP <=> ADP + UTP (R00156, EC 2.7.4.6). Catalysed by nucleoside-diphosphate kinase: ndk.
3) UTP => CTP. ATP + UTP + Ammonia <=> ADP + Orthophosphate + CTP (R00571, EC 6.3.4.2). Catalysed by CTP synthase: pyrG (GY169_04980). Alternatively: ATP + UTP + L-Glutamine + H2O <=> ADP + Orthophosphate + CTP + L-Glutamate (R00573, EC 6.3.4.2). Catalysed by CTP synthase: pyrG.
4) CTP <=> CDP. ATP + CDP <=> ADP + CTP (R00570, EC 2.7.4.6). Catalysed by nucleoside-diphosphate kinase: ndk.

[Reaction sequence 4]
1) ADP => dADP. dADP + Thioredoxin disulfide + H2O <=> Thioredoxin + ADP (R02017, EC 1.17.4.1). Catalysed by ribonucleoside-diphosphate reductase alpha chain: nrdA; ribonucleoside-diphosphate reductase beta chain: nrdB.
2) dADP => dATP. ATP + dADP <=> ADP + dATP (R01137, EC 2.7.4.6). Catalysed by nucleoside-diphosphate kinase: ndk.
3) New starting compound: GDP => dGDP. dGDP + Thioredoxin disulfide + H2O <=> GDP + Thioredoxin (R02019, EC 1.17.4.1). Catalysed by ribonucleoside-diphosphate reductase alpha chain: nrdA; ribonucleoside-diphosphate reductase beta chain: nrdB.
4) dGDP => dGTP. ATP + dGDP <=> ADP + dGTP (R01857, EC 2.7.4.6). Catalysed by nucleoside-diphosphate kinase: ndk.
5) New starting compound: CDP => dCDP. dCDP + Thioredoxin disulfide + H2O <=> Thioredoxin + CDP (R02024, EC 1.17.4.1). Catalysed by ribonucleoside-diphosphate reductase alpha chain: nrdA; ribonucleoside-diphosphate reductase beta chain: nrdB.
6) dCDP <=> dCTP. ATP + dCDP <=> ADP + dCTP (R02326, EC 2.7.4.6). Catalysed by nucleoside-diphosphate kinase: ndk.
7) New starting compound: UDP => dUDP. Reaction R02018 (nrdA, nrdB), as in step 1 of reaction sequence 2.
8) dUDP <=> dUTP. Reaction R02331 (ndk), as in step 2 of reaction sequence 2.

[Further reactions]
- 5,6-Dihydrouracil <=> 3-Ureidopropionate. 5,6-Dihydrouracil + H2O <=> 3-Ureidopropionate (R02269, EC 3.5.2.2). Catalysed by dihydropyrimidinase: hydA (GY169_11540).
- (R)-5,6-Dihydrothymine <=> (R)-3-Ureidoisobutyrate. (R)-5,6-Dihydrothymine + H2O <=> (R)-3-Ureidoisobutyrate (R03055, EC 3.5.2.2). Catalysed by dihydropyrimidinase: hydA.
- 3-Oxopropanoate => 3-Hydroxypropanoate. 3-Hydroxypropanoate + NADP+ <=> 3-Oxopropanoate + NADPH + H+ (R09289, EC 1.1.1.-). Catalysed by 3-hydroxy acid dehydrogenase / malonic semialdehyde reductase: ydfG (GY169_11315).
- Uracil => UMP. UMP + Diphosphate <=> Uracil + 5-Phospho-alpha-D-ribose 1-diphosphate (R00966, EC 2.4.2.9). Catalysed by uracil phosphoribosyltransferase: upp (GY169_06245).
- UMP => Uridine. UMP + H2O <=> Uridine + Orthophosphate (R00963, EC 3.1.3.5, 3.1.3.-). Catalysed by 5'-nucleotidase: GY169_16910; 5'/3'-nucleotidase: surE (GY169_05090), surE (GY169_15360); pyrimidine 5'-nucleotidase: yjjG (GY169_20310); 5'-nucleotidase / UDP-sugar diphosphatase: GY169_17575.
- Uridine => UMP. ATP + Uridine <=> ADP + UMP (R00964, EC 2.7.1.48). Catalysed by uridine kinase: udk (GY169_08320).
- UMP => Uracil. UMP + H2O <=> Uracil + D-Ribose 5-phosphate (R12955, EC 3.2.2.10). Catalysed by pyrimidine/purine-5'-nucleotide nucleosidase: ppnN (GY169_04920).
- Uridine => UMP. UTP + Uridine <=> UDP + UMP (R00967). Catalysed by uridine kinase: udk.
- Uridine => UMP. GTP + Uridine <=> GDP + UMP (R00968, EC 2.7.1.48). Catalysed by uridine kinase: udk.
- Uridine => UMP. ITP + Uridine <=> IDP + UMP (R00970). Catalysed by uridine kinase: udk.
- Uridine => Uracil. Uridine + H2O <=> Uracil + D-Ribose (R01080, EC 3.2.2.3, 3.2.2.8). Catalysed by pyrimidine-specific ribonucleoside hydrolase: rihA (GY169_17010); non-specific riboncleoside hydrolase: rihC (GY169_19905).
- Uridine <=> Uracil. Uridine + Orthophosphate <=> Uracil + alpha-D-Ribose 1-phosphate (R01876, EC 2.4.2.2, 2.4.2.3). Catalysed by uridine phosphorylase: udp (GY169_22410); purine/pyrimidine-nucleoside phosphorylase: ppnP (GY169_18255).
- Uridine => UMP. dGTP + Uridine <=> dGDP + UMP (R01880). Catalysed by uridine kinase: udk.
- Uridine => UMP. dTTP + Uridine <=> dTDP + UMP (R02097). Catalysed by uridine kinase: udk.
- Uridine => UMP. dCTP + Uridine <=> dCDP + UMP (R02327). Catalysed by uridine kinase: udk.
- Uridine => UMP. dUTP + Uridine <=> dUDP + UMP (R02332). Catalysed by uridine kinase: udk.
- dUMP => dUDP. ATP + dUMP <=> ADP + dUDP (R02098, EC 2.7.4.9). Catalysed by dTMP kinase: GY169_14555.
- dUMP => Deoxyuridine. dUMP + H2O <=> Deoxyuridine + Orthophosphate (R02102, EC 3.1.3.5, 3.1.3.89, 3.1.3.-). Catalysed by 5'-nucleotidase: GY169_16910; 5'/3'-nucleotidase: surE; 5'-deoxynucleotidase: yfbR (GY169_07170); pyrimidine 5'-nucleotidase: yjjG; 5'-nucleotidase / UDP-sugar diphosphatase: GY169_17575.
- Deoxyuridine => dUMP. ATP + Deoxyuridine <=> ADP + dUMP (R02099, EC 2.7.1.21). Catalysed by thymidine kinase: tdk (GY169_10625).
- Deoxyuridine <=> Uracil. Deoxyuridine + Orthophosphate <=> Uracil + 2-Deoxy-D-ribose 1-phosphate (R02484, EC 2.4.2.3, 2.4.2.4). Catalysed by uridine phosphorylase: udp; thymidine phosphorylase: deoA (GY169_20260).
- dTMP => Thymidine. dTMP + H2O <=> Thymidine + Orthophosphate (R01569, EC 3.1.3.5, 3.1.3.89, 3.1.3.-). Catalysed by 5'-nucleotidase: GY169_16910; 5'/3'-nucleotidase: surE; 5'-deoxynucleotidase: yfbR; pyrimidine 5'-nucleotidase: yjjG; 5'-nucleotidase / UDP-sugar diphosphatase: GY169_17575.
- Thymidine => dTMP. ATP + Thymidine <=> ADP + dTMP (R01567, EC 2.7.1.21). Catalysed by thymidine kinase: tdk.
- dTMP => Thymine. dTMP + H2O <=> Thymine + 2-Deoxy-D-ribose 1-phosphate (R12956, EC 3.2.2.10). Catalysed by pyrimidine/purine-5'-nucleotide nucleosidase: ppnN.
- Thymidine <=> Thymine + 2-Deoxy-D-ribose 1-phosphate. Thymidine + Orthophosphate <=> Thymine + 2-Deoxy-D-ribose 1-phosphate (R01570, EC 2.4.2.2, 2.4.2.4). Catalysed by thymidine phosphorylase: deoA; purine/pyrimidine-nucleoside phosphorylase: ppnP.
- dTTP => dTMP. dTTP + H2O <=> dTMP + Diphosphate (R11323, EC 3.6.1.9). Catalysed by nucleoside triphosphate diphosphatase: mazG (GY169_04975).
- UTP => UMP. UTP + H2O <=> UMP + Diphosphate (R00662, EC 3.6.1.9). Catalysed by nucleoside triphosphate diphosphatase: mazG.
- UTP => dUTP. UTP + Formate <=> dUTP + CO2 + H2O (R11635, EC 1.1.98.6). Catalysed by ribonucleoside-triphosphate reductase (formate): nrdD (GY169_20945).
- CTP => CMP. CTP + H2O <=> CMP + Diphosphate (R00515, EC 3.6.1.65, 3.6.1.9). Catalysed by nucleoside triphosphate diphosphatase: mazG; (d)CTP diphosphatase: GY169_14080.
- CMP => Cytosine. CMP + H2O <=> Cytosine + D-Ribose 5-phosphate (R00510, EC 3.2.2.10). Catalysed by pyrimidine/purine-5'-nucleotide nucleosidase: ppnN.
- Cytosine => Uracil. Cytosine + H2O <=> Uracil + Ammonia (R00974, EC 3.5.4.1). Catalysed by cytosine/creatinine deaminase: GY169_02900.
- Cytosine <=> Cytidine. Cytidine + Orthophosphate <=> Cytosine + alpha-D-Ribose 1-phosphate (R02296, EC 2.4.2.2). Catalysed by purine/pyrimidine-nucleoside phosphorylase: ppnP.
- Cytidine => CMP. ATP + Cytidine <=> ADP + CMP (R00513, EC 2.7.1.48). Catalysed by uridine kinase: udk.
- CMP => Cytidine. CMP + H2O <=> Cytidine + Orthophosphate (R00511, EC 3.1.3.5, 3.1.3.-). Catalysed by 5'-nucleotidase: GY169_16910; 5'/3'-nucleotidase: surE; pyrimidine 5'-nucleotidase: yjjG; 5'-nucleotidase / UDP-sugar diphosphatase: GY169_17575.
- Cytidine => CMP. UTP + Cytidine <=> UDP + CMP (R00516). Catalysed by uridine kinase: udk.
- CMP <=> CDP. ATP + CMP <=> ADP + CDP (R00512, EC 2.7.4.25). Catalysed by CMP/dCMP kinase: cmk (GY169_15695).
- dCTP => dCMP. dCTP + H2O <=> dCMP + Diphosphate (R01668, EC 3.6.1.65). Catalysed by (d)CTP diphosphatase: GY169_14080.
- dCMP => Deoxycytidine. dCMP + H2O <=> Deoxycytidine + Orthophosphate (R01664, EC 3.1.3.5, 3.1.3.89, 3.1.3.-). Catalysed by 5'-nucleotidase: GY169_16910; 5'/3'-nucleotidase: surE; 5'-deoxynucleotidase: yfbR; pyrimidine 5'-nucleotidase: yjjG; 5'-nucleotidase / UDP-sugar diphosphatase: GY169_17575.
- dCMP <=> dCDP. ATP + dCMP <=> ADP + dCDP (R01665, EC 2.7.4.25). Catalysed by CMP/dCMP kinase: cmk.
- 2'-Deoxy-5-hydroxymethylcytidine-5'-diphosphate => 2'-Deoxy-5-hydroxymethylcytidine-5'-triphosphate. 2'-Deoxy-5-hydroxymethylcytidine-5'-diphosphate + ATP <=> 2'-Deoxy-5-hydroxymethylcytidine-5'-triphosphate + ADP (R00139, EC 2.7.4.6). Catalysed by nucleoside-diphosphate kinase: ndk.
- Deoxycytidine => Deoxyuridine. Deoxycytidine + H2O <=> Deoxyuridine + Ammonia (R02485, EC 3.5.4.5). Catalysed by cytidine deaminase: cdd (GY169_07940).
- dCTP => dUTP. dCTP + H2O <=> dUTP + Ammonia (R02325, EC 3.5.4.13). Catalysed by dCTP deaminase: dcd (GY169_08325).
- Cytidine => CMP. GTP + Cytidine <=> GDP + CMP (R00517, EC 2.7.1.48). Catalysed by uridine kinase: udk.
- Cytidine => CMP. dATP + Cytidine <=> dADP + CMP (R01548). Catalysed by uridine kinase: udk.
- Cytidine => Uridine. Cytidine + H2O <=> Uridine + Ammonia (R01878, EC 3.5.4.5). Catalysed by cytidine deaminase: cdd.
- Cytidine => CMP. dGTP + Cytidine <=> dGDP + CMP (R02091). Catalysed by uridine kinase: udk.
- Cytidine => Cytosine. Cytidine + H2O <=> Cytosine + D-Ribose (R02137, EC 3.2.2.8). Catalysed by pyrimidine-specific ribonucleoside hydrolase: rihA; non-specific riboncleoside hydrolase: rihC.
- Cytidine => CMP. dCTP + Cytidine <=> dCDP + CMP (R02371). Catalysed by uridine kinase: udk.
- Cytidine => CMP. dUTP + Cytidine <=> dUDP + CMP (R02372). Catalysed by uridine kinase: udk.
- CTP => dCTP. CTP + Formate <=> dCTP + CO2 + H2O (R11636, EC 1.1.98.6). Catalysed by ribonucleoside-triphosphate reductase (formate): nrdD.
- 5-Methylcytosine => Thymine. 5-Methylcytosine + H2O <=> Thymine + Ammonia (R01411, EC 3.5.4.1). Catalysed by cytosine/creatinine deaminase: GY169_02900.
- 2',3'-Cyclic UMP => 3'-UMP. 2',3'-Cyclic UMP + H2O <=> 3'-UMP (R03538, EC 3.1.4.16). Catalysed by 2',3'-cyclic-nucleotide 2'-phosphodiesterase / 3'-nucleotidase: GY169_01840, cpdB (GY169_21150).
- 3'-UMP => Uridine. 3'-UMP + H2O <=> Uridine + Orthophosphate (R01877, EC 3.1.3.6). Catalysed by 2',3'-cyclic-nucleotide 2'-phosphodiesterase / 3'-nucleotidase: GY169_01840, cpdB; 5'/3'-nucleotidase: surE.
- 2',3'-Cyclic CMP => 3'-CMP. 2',3'-Cyclic CMP + H2O <=> 3'-CMP (R03929, EC 3.1.4.16). Catalysed by 2',3'-cyclic-nucleotide 2'-phosphodiesterase / 3'-nucleotidase: GY169_01840, cpdB.
- 3'-CMP => Cytidine. 3'-CMP + H2O <=> Cytidine + Orthophosphate (R02370, EC 3.1.3.6). Catalysed by 2',3'-cyclic-nucleotide 2'-phosphodiesterase / 3'-nucleotidase: GY169_01840, cpdB; 5'/3'-nucleotidase: surE.

Name of this pathway: Pyrimidine metabolism - Kluyvera genomosp. 3
KEGG pathway kgn00240
Class: Metabolism > Nucleotide metabolism

[Modules complete in this genome]
- De novo pyrimidine biosynthesis, glutamine (+ PRPP) => UMP (M00051)
- Pyrimidine ribonucleotide biosynthesis, UMP => UDP/UTP,CDP/CTP (M00052)
- Deoxyribonucleotide biosynthesis, ADP/GDP/CDP/UDP => dATP/dGTP/dCTP/dUTP (M00053)
- Pyrimidine deoxyribonucleotide biosynthesis, UDP => dTTP (M00938)
